MapMan bin: Photosynthesis > photophosphorylation > photosystem II > assembly > assembly factor (PAM68)
Species: Cucumis sativus
Database: MapMan bin assignment (MapMan store resource 536)
Identifier: 1.1.1.3.13
Parent bin: Photosynthesis > photophosphorylation > photosystem II > assembly

Genes assigned to this bin (2):
- csav3_3g001110
- csav3_2g013300
